Organism: Allonocardiopsis opalescens. Proteins placed by automatic annotation (unreviewed entries).

Sub-pathway: UDP-N-acetyl-alpha-D-glucosamine from N-acetyl-alpha-D-glucosamine 1-phosphate
Step 1 of 1: UDP-N-acetylglucosamine diphosphorylase (EC 2.7.7.23); glucosamine-1-phosphate N-acetyltransferase (EC 2.3.1.157). Genes: glmU (CLV72_101424, A0A2T0QD19)
  N-acetyl-alpha-D-glucosamine 1-phosphate + UTP + H(+) = UDP-N-acetyl-alpha-D-glucosamine + diphosphate [RHEA:13509]
  alpha-D-glucosamine 1-phosphate + acetyl-CoA = N-acetyl-alpha-D-glucosamine 1-phosphate + CoA + H(+) [RHEA:13725]

Pathway: UDP-N-acetyl-alpha-D-glucosamine biosynthesis (nucleotide-sugar biosynthesis) in Allonocardiopsis opalescens.
